Myo-inositol biosynthesis in Musca domestica

Class: Polyol metabolism. Proteins placed by automatic annotation (unreviewed entries).

Sub-pathway: myo-inositol from D-glucose 6-phosphate
Step 1 of 2: inositol-3-phosphate synthase (EC 5.5.1.4). Genes: T1PP12
  D-glucose 6-phosphate = 1D-myo-inositol 3-phosphate [RHEA:10716]
Step 2 of 2: inositol-phosphate phosphatase (EC 3.1.3.25). Genes: T1PD43, T1PI58, T1PI68
  a myo-inositol phosphate + H2O = myo-inositol + phosphate [RHEA:24056]
